MapMan bin: Nucleotide metabolism > purines > ribonucleotide (RN) anabolism > aminoimidazole RN carboxylase
Species: Triticum dicoccoides
Database: MapMan bin assignment (PLAZA 5.0)
Identifier: 6.1.1.6
Parent bin: Nucleotide metabolism > purines > ribonucleotide (RN) anabolism

Genes assigned to this bin (2):
- LOC119275372 (phosphoribosylaminoimidazole carboxylase, chloroplastic-like)
- TRIDC3AG017010
